MapMan bin: Photosynthesis > photophosphorylation > cytochrome b6/f complex > assembly > assembly factor (DAC)
Species: Brassica napus
Database: MapMan bin assignment (PLAZA 5.0)
Identifier: 1.1.2.9.6
Parent bin: Photosynthesis > photophosphorylation > cytochrome b6/f complex > assembly

Genes assigned to this bin (2):
- A05p31870
- C05p48360
